# Toll and Imd signaling pathway - Bombyx mandarina (wild silkworm)
KEGG pathway bman04624
Organism: Bombyx mandarina (wild silkworm) (Eukaryotes > Animals > Insects > Lepidoptera)
The steps and any description are KEGG's general ones. This genome's genes are matched to them by orthology.
Class: Organismal Systems > Immune system

Interactions and regulation (reference wiring, genes placed by orthology):
  PGRP-S2/114246778 [PGRP] activates 114243475 [MODSP].
  Tollo/114247662 [TL] activates 114251951 [MYD88].
  LOC114242113 binds 114251951 [MYD88] and pll.
  pll activates cact by phosphorylation.
  cact binds Dorsal.
  slmb activates cact by ubiquitination.
  Duox activates Hydrogen peroxide.
  Mekk1 activates lic by phosphorylation.
  lic activates P38mapk by phosphorylation.
  P38mapk activates Atf-2 by phosphorylation.
  Uev1A binds Ubc13/114244015 [UBE2N].
  114249133 [PIRK] inhibits imd.
  imd activates Tak1.
  Tak1 activates hep by phosphorylation.
  Tak1 binds Tab2.
  hep activates bsk by phosphorylation.
  Diap2 binds Ubc13/114244015 [UBE2N].
  Diap2 binds imd and Dredd (ubiquitination).
  Dredd activates imd.
  Dredd binds LOC114251337.
  LOC114251337 binds imd.
  IKKbeta activates Rel by phosphorylation.
  casp inhibits Rel.
  Rel activates 114246804 [PGRP-LB] and 114249133 [PIRK].

Genes:
  PGRP-S2 (114240801): peptidoglycan recognition protein-like [K01446]
  114246778: peptidoglycan-recognition protein LB-like [K01446]
  LOC114251337 (114251337): FAS-associated death domain protein [K02373]
  Rel (114239802): uncharacterized protein LOC114239802 [K02580]
  slmb (114243504): F-box and WD-40 domain protein 1/11 [K03362]
  Dredd (114248879): caspase-8-like [K04398; EC 3.4.22.61]
  Tab2 (114242321): TAK1-binding protein 2 [K04404]
  Tak1 (114242540): mitogen-activated protein kinase kinase kinase 7-like [K04427; EC 2.7.11.25]
  Mekk1 (114240977): mitogen-activated protein kinase kinase kinase 4 isoform X1 [K04428; EC 2.7.11.25]
  hep (114242559): dual specificity mitogen-activated protein kinase kinase 7-like isoform X1 [K04431; EC 2.7.12.2]
  lic (114253196): dual specificity mitogen-activated protein kinase kinase 6 [K04432; EC 2.7.12.2]
  bsk (114250596): stress-activated protein kinase JNK isoform X1 [K04440; EC 2.7.11.24]
  P38mapk (114246249): mitogen-activated protein kinase p38b-like isoform X1 [K04441; EC 2.7.11.24]
  Jra (114249964): transcription factor jun-D [K04448]
  Atf-2 (114250244): uncharacterized protein LOC114250244 [K04450]
  114251951: myeloid differentiation primary response protein MyD88 [K04729]
  pll (114248745): serine/threonine-protein kinase pelle [K04730; EC 2.7.11.1]
  LOC114242113 (114242113): interleukin-1 receptor-associated kinase 4-like [K04733; EC 2.7.11.1]
  cact (114247299): NF-kappa-B inhibitor cactus-like [K04734]
  IKKbeta (114244430): inhibitor of nuclear factor kappa-B kinase subunit beta [K07209; EC 2.7.11.10]
  kay (114250872): transcription factor kayak, isoforms D/sro isoform X1 [K09031]
  Dorsal (114243657): embryonic polarity protein dorsal isoform X1 [K09254]
  114239543: ankyrin-3-like [K09255]
  114239604: ankyrin-3-like isoform X1 [K09255]
  114239624: uncharacterized protein LOC114239624 [K09255]
  Ubc13 (114244014): ubiquitin-conjugating enzyme E2 N [K10580; EC 2.3.2.23]
  114244015: ubiquitin-conjugating enzyme E2 N [K10580; EC 2.3.2.23]
  Uev1A (114251651): ubiquitin-conjugating enzyme E2 variant [K10704]
  Duox (114249899): dual oxidase isoform X1 [K13411; EC 1.6.3.1, 1.11.1.-]
  Diap2 (114245563): baculoviral IAP repeat-containing protein 7-A [K16060]
  114247662: toll-like receptor 6 [K18809]
  Tollo (114253573): toll-like receptor Tollo [K18809]
  114243475: modular serine protease-like [K20674; EC 3.4.21.-]
  imd (114252058): immune deficiency [K20699]
  114249133: uncharacterized protein LOC114249133 [K20701]
  casp (114239456): FAS-associated factor 1 [K20703]
  114246804: peptidoglycan-recognition protein LB-like [K24076; EC 3.5.1.28]
